Organism: Rattus norvegicus (translated from human by orthology)

Regulation collected from pathway and interaction resources:
- [this gene product] acts on [this gene product] [HINT, iPTMnet; PMID 27766861, 29987021, 35614066, 36800260]
- Map3k10 (Mitogen-activated protein kinase kinase kinase 10) activates [this gene product] [ACSN, Kinexus, PhosphoSite, Wang, iPTMnet; PMID 11274345, 18455992]
- A0A8I6G5V3 inhibits [this gene product] [SIGNOR; PMID 19965871]
- A6I3C9 inhibits [this gene product] [SIGNOR; PMID 34363019]
- A6J4J4 activates [this gene product] [PhosphoSite, Reactome, SIGNOR, Wang, dbPTM, iPTMnet; PMID 19965871]
- A0A0G2JSI8 regulates transcription of [this gene product] [HTRIdb; PMID 20610535]
- Foxp3 regulates transcription of [this gene product] [HTRIdb; PMID 20554955]
- Phosphorylation at Tyr308 by [this gene product] [PhosphoSite]
- Binding partners, no direction known: App [HINT, InnateDB; PMID 21244100, 21832049]

Target: Dyrk2
Identifier: F1LYY7